Lipoprotein biosynthesis (signal peptide cleavage) in Brumimicrobium salinarum

Class: Protein modification. Proteins placed by automatic annotation (unreviewed entries).

Other members. Genes: lspA (CW751_02485, A0A2I0R6J4)
